MapMan bin: Vesicle trafficking > Golgi-ER retrograde trafficking > vesicle tethering
Species: Petunia axillaris
Database: MapMan bin assignment (PLAZA 5.0)
Identifier: 22.2.3
Parent bin: Vesicle trafficking > Golgi-ER retrograde trafficking
Child terms with annotated genes: Vesicle trafficking > Golgi-ER retrograde trafficking > vesicle tethering > COG tethering complex (8); Vesicle trafficking > Golgi-ER retrograde trafficking > vesicle tethering > DSL1 tethering complex (5)

Vesicle trafficking > Golgi-ER retrograde trafficking > vesicle tethering > COG tethering complex (8):
Peaxi162Scf00023g01214, Peaxi162Scf00028g00124, Peaxi162Scf00035g02520, Peaxi162Scf00045g00192, Peaxi162Scf00076g00824, Peaxi162Scf00193g00811, Peaxi162Scf00320g00019, Peaxi162Scf00694g00218

Vesicle trafficking > Golgi-ER retrograde trafficking > vesicle tethering > DSL1 tethering complex (5):
Peaxi162Scf00009g00230, Peaxi162Scf00229g01116, Peaxi162Scf00740g00426, Peaxi162Scf00977g00312, Peaxi162Scf00977g00315
